L-leucine degradation in Fusarium oligoseptatum

Class: Amino-acid degradation. Proteins placed by automatic annotation (unreviewed entries).

Sub-pathway: (S)-3-hydroxy-3-methylglutaryl-CoA from 3-isovaleryl-CoA
Step 2 of 3: methylcrotonoyl-CoA carboxylase (EC 6.4.1.4). Genes: CEP52_005683 (A0A428TWW9), CEP52_004824 (A0A428U1G1), CEP52_000504 (A0A428UP74)
  3-methylbut-2-enoyl-CoA + hydrogencarbonate + ATP = 3-methyl-(2E)-glutaconyl-CoA + ADP + phosphate + H(+) [RHEA:13589]
